Organism: Streptomyces diastatochromogenes. Proteins placed by automatic annotation (unreviewed entries).

Sub-pathway: 2-hydroxy-3-oxobutyl phosphate from D-ribulose 5-phosphate
Step 1 of 1: 3,4-dihydroxy-2-butanone-4-phosphate synthase (EC 4.1.99.12); GTP cyclohydrolase II (EC 3.5.4.25). Genes: ribBA (BEK98_38870, A0A233S0X6)
  D-ribulose 5-phosphate = (2S)-2-hydroxy-3-oxobutyl phosphate + formate + H(+) [RHEA:18457]
  GTP + 4 H2O = 2,5-diamino-6-hydroxy-4-(5-phosphoribosylamino)-pyrimidine + formate + 2 phosphate + 3 H(+) [RHEA:23704]

Sub-pathway: 5-amino-6-(D-ribitylamino)uracil from GTP
Step 1 of 4: GTP cyclohydrolase II (EC 3.5.4.25). Genes: ribA (BEK98_35155, A0A233S3N4), ribA (BEK98_24510, A0A233SCK6)
  GTP + 4 H2O = 2,5-diamino-6-hydroxy-4-(5-phosphoribosylamino)-pyrimidine + formate + 2 phosphate + 3 H(+) [RHEA:23704]
Step 2 of 4: diaminohydroxyphosphoribosylaminopyrimidine deaminase (EC 3.5.4.26); 5-amino-6-(5-phosphoribosylamino)uracil reductase (EC 1.1.1.193). Genes: BEK98_24520 (A0A233SCI6)
  2,5-diamino-6-hydroxy-4-(5-phosphoribosylamino)-pyrimidine + H2O + H(+) = 5-amino-6-(5-phospho-D-ribosylamino)uracil + NH4(+) [RHEA:21868]
  5-amino-6-(5-phospho-D-ribitylamino)uracil + NADP(+) = 5-amino-6-(5-phospho-D-ribosylamino)uracil + NADPH + H(+) [RHEA:17845]

Sub-pathway: riboflavin from 2-hydroxy-3-oxobutyl phosphate and 5-amino-6-(D-ribitylamino)uracil
Step 1 of 2: 6,7-dimethyl-8-ribityllumazine synthase (EC 2.5.1.78). Genes: ribH (BEK98_38865, A0A233S151)
  (2S)-2-hydroxy-3-oxobutyl phosphate + 5-amino-6-(D-ribitylamino)uracil = 6,7-dimethyl-8-(1-D-ribityl)lumazine + phosphate + 2 H2O + H(+) [RHEA:26152]

Pathway: riboflavin biosynthesis (cofactor biosynthesis) in Streptomyces diastatochromogenes.
